RNA biosynthesis > RNA polymerase II-dependent transcription > transcription co-activation > MEDIATOR complex > head module > component MED30
Arabidopsis thaliana, MapMan bin assignment (PLAZA 5.0)

Identifier: 15.3.4.4.1.10
Parent bin: RNA biosynthesis > RNA polymerase II-dependent transcription > transcription co-activation > MEDIATOR complex > head module

Genes assigned to this bin (1):
- AT5G63480 (mediator of RNA polymerase II transcription subunit)
